Oxidative phosphorylation in Jatrophihabitans endophyticus

Class: Energy metabolism. Proteins placed by automatic annotation (unreviewed entries).

Member: cytochrome-c oxidase (EC 7.1.1.9). Genes: SAMN05443575_3077 (A0A1M5PGK3)
  4 Fe(II)-[cytochrome c] + O2 + 8 H(+)(in) = 4 Fe(III)-[cytochrome c] + 2 H2O + 4 H(+)(out) [RHEA:11436]
